Organism: Tolumonas auensis DSM 9187, genome GCF_000023065.1 (Gammaproteobacteria); 1 of 5 orthologous groups of one pathway present.

- Lpd, Dihydrolipoyl dehydrogenase (COG1249; EC 1.8.1.4): TOLA_RS05120 (WP_012729220.1, 717 aa), TOLA_RS06185 (WP_012729426.1, 474 aa), TOLA_RS13090 (WP_015879617.1, 475 aa), TOLA_RS16225 (WP_015880201.1, 270 aa)
  N(6)-[(R)-dihydrolipoyl]-L-lysyl-[protein] + NAD(+) = N(6)-[(R)-lipoyl]-L-lysyl-[protein] + NADH + H(+)
Not found in this genome: GcvP1 (COG0403), GcvP2 (COG1003), GcvT (COG0404), GcvH (COG0509)

Pathway or system: Glycine cleavage.
